GDP-alpha-D-mannose biosynthesis in Candolleomyces aberdarensis

Class: Nucleotide-sugar biosynthesis. Proteins placed by automatic annotation (unreviewed entries).

Sub-pathway: alpha-D-mannose 1-phosphate from D-fructose 6-phosphate
Step 1 of 2: mannose-6-phosphate isomerase (EC 5.3.1.8). Genes: EST38_g8696 (A0A4Q2DDM8)
  D-mannose 6-phosphate = D-fructose 6-phosphate [RHEA:12356]
Step 2 of 2: phosphomannomutase (EC 5.4.2.8). Genes: EST38_g5196 (A0A4Q2DL55)
  alpha-D-mannose 1-phosphate = D-mannose 6-phosphate [RHEA:11140]
